Cyanoamino acid metabolism - Bdellovibrio reynosensis
KEGG pathway brey00460
Organism: Bdellovibrio reynosensis (Prokaryotes > Bacteria > Bdellovibrionota > Bdellovibrio)
Projected from a reference pathway through KEGG orthologs, so not all of it need apply to this organism.
Only part of this genome's gene assignments is listed here.
Class: Metabolism > Metabolism of other amino acids

Reactions:
* L-Asparagine => L-Aspartate. L-Asparagine + H2O <=> L-Aspartate + Ammonia (R00485, EC 3.5.1.1). Catalysed by L-asparaginase: MNR06_13275.
* Glycine <=> L-Serine. 5,10-Methylenetetrahydrofolate + Glycine + H2O <=> Tetrahydrofolate + L-Serine (R00945, EC 2.1.2.1). Catalysed by glycine hydroxymethyltransferase: MNR06_03430.
